Peptidoglycan biosynthesis - Ruminococcus torques
KEGG pathway rto00550
Organism: Ruminococcus torques (Prokaryotes > Bacteria > Clostridia > Mediterraneibacter)
Derived from the reference map by orthology, which does not show that the pathway is active here.
Class: Metabolism > Glycan biosynthesis and metabolism

Peptidoglycan is a macromolecule made of long aminosugar strands cross-linked by short peptides. It forms the cell wall in bacteria surrounding the cytoplasmic membrane. The glycan strands are typically comprised of repeating N-acetylglucosamine (GlcNAc) and N-acetylmuramic acid (MurNAc) disaccharides. Each MurNAc is linked to a peptide of three to five amino acid residues. Disaccharide subunits are first assembled on the cytoplasmic side of the bacterial membrane on a polyisoprenoid anchor (lipid I and II). Polymerization of disaccharide subunits by transglycosylases and cross-linking of glycan strands by transpeptidases occur on the other side of the membrane. Bacterial cell wall biosynthesis inhibitors form a major class of antibiotics.

Reactions:
* UDP-N-acetyl-alpha-D-glucosamine => UDP-N-acetyl-3-(1-carboxyvinyl)-D-glucosamine. Phosphoenolpyruvate + UDP-N-acetyl-alpha-D-glucosamine <=> UDP-N-acetyl-3-(1-carboxyvinyl)-D-glucosamine + Orthophosphate (R00660, EC 2.5.1.7). Catalysed by UDP-N-acetylglucosamine 1-carboxyvinyltransferase: RTO_30290.
* UDP-N-acetyl-3-(1-carboxyvinyl)-D-glucosamine => UDP-N-acetylmuramate. UDP-N-acetylmuramate + NAD+ <=> UDP-N-acetyl-3-(1-carboxyvinyl)-D-glucosamine + NADH + H+ (R03191, EC 1.3.1.98). Catalysed by UDP-N-acetylmuramate dehydrogenase: RTO_14280.
* UDP-N-acetylmuramate => UDP-N-acetylmuramoyl-L-alanine. ATP + UDP-N-acetylmuramate + L-Alanine <=> ADP + Orthophosphate + UDP-N-acetylmuramoyl-L-alanine (R03193, EC 6.3.2.8). Catalysed by UDP-N-acetylmuramate--alanine ligase: RTO_14700.
* UDP-N-acetylmuramoyl-L-alanine => UDP-N-acetylmuramoyl-L-alanyl-D-glutamate. ATP + UDP-N-acetylmuramoyl-L-alanine + D-Glutamate <=> ADP + Orthophosphate + UDP-N-acetylmuramoyl-L-alanyl-D-glutamate (R02783, EC 6.3.2.9). Catalysed by UDP-N-acetylmuramoylalanine--D-glutamate ligase: RTO_16990.
* UDP-N-acetylmuramoyl-L-alanyl-gamma-D-glutamyl-L-lysine + D-Alanyl-D-alanine => UDPMurNAc(oyl-L-Ala-D-gamma-Glu-L-Lys-D-Ala-D-Ala). ATP + UDP-N-acetylmuramoyl-L-alanyl-gamma-D-glutamyl-L-lysine + D-Alanyl-D-alanine <=> ADP + Orthophosphate + UDPMurNAc(oyl-L-Ala-D-gamma-Glu-L-Lys-D-Ala-D-Ala) (R04573, EC 6.3.2.10). Catalysed by UDP-N-acetylmuramoyl-tripeptide--D-alanyl-D-alanine ligase: RTO_06500.
* UDPMurNAc(oyl-L-Ala-D-gamma-Glu-L-Lys-D-Ala-D-Ala) + di-trans,poly-cis-Undecaprenyl phosphate => MurAc(oyl-L-Ala-D-gamma-Glu-L-Lys-D-Ala-D-Ala)-diphospho-undecaprenol. UDPMurNAc(oyl-L-Ala-D-gamma-Glu-L-Lys-D-Ala-D-Ala) + di-trans,poly-cis-Undecaprenyl phosphate <=> UMP + MurAc(oyl-L-Ala-D-gamma-Glu-L-Lys-D-Ala-D-Ala)-diphospho-undecaprenol (R05629, EC 2.7.8.13). Catalysed by phospho-N-acetylmuramoyl-pentapeptide-transferase: RTO_16980.
* MurAc(oyl-L-Ala-D-gamma-Glu-L-Lys-D-Ala-D-Ala)-diphospho-undecaprenol => Undecaprenyl-diphospho-N-acetylmuramoyl-(N-acetylglucosamine)-L-alanyl-gamma-D-glutamyl-L-lysyl-D-alanyl-D-alanine. MurAc(oyl-L-Ala-D-gamma-Glu-L-Lys-D-Ala-D-Ala)-diphospho-undecaprenol + UDP-N-acetyl-alpha-D-glucosamine <=> Undecaprenyl-diphospho-N-acetylmuramoyl-(N-acetylglucosamine)-L-alanyl-gamma-D-glutamyl-L-lysyl-D-alanyl-D-alanine + UDP (R05662, EC 2.4.1.227). Catalysed by UDP-N-acetylglucosamine--N-acetylmuramyl-(pentapeptide) pyrophosphoryl-undecaprenol N-acetylglucosamine transferase: RTO_02260.
* UDP-N-acetylmuramoyl-L-alanyl-D-glutamate => UDP-N-acetylmuramoyl-L-alanyl-gamma-D-glutamyl-meso-2,6-diaminopimelate. ATP + UDP-N-acetylmuramoyl-L-alanyl-D-glutamate + meso-2,6-Diaminoheptanedioate <=> ADP + Orthophosphate + UDP-N-acetylmuramoyl-L-alanyl-gamma-D-glutamyl-meso-2,6-diaminopimelate (R02788, EC 6.3.2.13). Catalysed by UDP-N-acetylmuramoyl-L-alanyl-D-glutamate--2,6-diaminopimelate ligase: RTO_10730.
* UDP-N-acetylmuramoyl-L-alanyl-gamma-D-glutamyl-meso-2,6-diaminopimelate + D-Alanyl-D-alanine => UDP-N-acetylmuramoyl-L-alanyl-D-glutamyl-6-carboxy-L-lysyl-D-alanyl-D-alanine. ATP + UDP-N-acetylmuramoyl-L-alanyl-gamma-D-glutamyl-meso-2,6-diaminopimelate + D-Alanyl-D-alanine <=> ADP + Orthophosphate + UDP-N-acetylmuramoyl-L-alanyl-D-glutamyl-6-carboxy-L-lysyl-D-alanyl-D-alanine (R04617, EC 6.3.2.10). Catalysed by UDP-N-acetylmuramoyl-tripeptide--D-alanyl-D-alanine ligase: RTO_06500.
* UDP-N-acetylmuramoyl-L-alanyl-D-glutamyl-6-carboxy-L-lysyl-D-alanyl-D-alanine + di-trans,poly-cis-Undecaprenyl phosphate => Undecaprenyl-diphospho-N-acetylmuramoyl-L-alanyl-D-glutamyl-meso-2,6-diaminopimeloyl-D-alanyl-D-alanine. UDP-N-acetylmuramoyl-L-alanyl-D-glutamyl-6-carboxy-L-lysyl-D-alanyl-D-alanine + di-trans,poly-cis-Undecaprenyl phosphate <=> UMP + Undecaprenyl-diphospho-N-acetylmuramoyl-L-alanyl-D-glutamyl-meso-2,6-diaminopimeloyl-D-alanyl-D-alanine (R05630, EC 2.7.8.13). Catalysed by phospho-N-acetylmuramoyl-pentapeptide-transferase: RTO_16980.
* Undecaprenyl-diphospho-N-acetylmuramoyl-L-alanyl-D-glutamyl-meso-2,6-diaminopimeloyl-D-alanyl-D-alanine => Undecaprenyl-diphospho-N-acetylmuramoyl-(N-acetylglucosamine)-L-alanyl-D-glutamyl-meso-2,6-diaminopimeloyl-D-alanyl-D-alanine. Undecaprenyl-diphospho-N-acetylmuramoyl-L-alanyl-D-glutamyl-meso-2,6-diaminopimeloyl-D-alanyl-D-alanine + UDP-N-acetyl-alpha-D-glucosamine <=> Undecaprenyl-diphospho-N-acetylmuramoyl-(N-acetylglucosamine)-L-alanyl-D-glutamyl-meso-2,6-diaminopimeloyl-D-alanyl-D-alanine + UDP (R05032, EC 2.4.1.227). Catalysed by UDP-N-acetylglucosamine--N-acetylmuramyl-(pentapeptide) pyrophosphoryl-undecaprenol N-acetylglucosamine transferase: RTO_02260.
* UDP-N-acetyl-3-(1-carboxyvinyl)-D-glucosamine => UDP-N-acetylmuramate. UDP-N-acetylmuramate + NADP+ <=> UDP-N-acetyl-3-(1-carboxyvinyl)-D-glucosamine + NADPH + H+ (R03192, EC 1.3.1.98). Catalysed by UDP-N-acetylmuramate dehydrogenase: RTO_14280.
* D-Alanine <=> D-Alanyl-D-alanine. ATP + 2 D-Alanine <=> ADP + Orthophosphate + D-Alanyl-D-alanine (R01150, EC 6.3.2.4). Catalysed by D-alanine-D-alanine ligase: RTO_06490.
* trans,trans-Farnesyl diphosphate => di-trans,poly-cis-Undecaprenyl diphosphate. trans,trans-Farnesyl diphosphate + 8 Isopentenyl diphosphate <=> di-trans,poly-cis-Undecaprenyl diphosphate + 8 Diphosphate (R06447, EC 2.5.1.31). Catalysed by undecaprenyl diphosphate synthase: RTO_26160.
* di-trans,poly-cis-Undecaprenyl diphosphate => di-trans,poly-cis-Undecaprenyl phosphate. di-trans,poly-cis-Undecaprenyl diphosphate + H2O <=> di-trans,poly-cis-Undecaprenyl phosphate + Orthophosphate (R05627, EC 3.6.1.27). Catalysed by undecaprenyl-diphosphatase: RTO_09570, RTO_31800.

Other genes on the map:
* RTO_16960: Cell division protein FtsI/penicillin-binding protein 2 [K08384]
* RTO_20390: Cell division protein FtsI/penicillin-binding protein 2 [K05364]
* RTO_01620: D-alanyl-D-alanine carboxypeptidase [K07258; EC 3.4.16.4]
* RTO_21940: D-alanyl-D-alanine carboxypeptidase [K07258; EC 3.4.16.4]
* RTO_21990: D-alanyl-D-alanine carboxypeptidase [K07258; EC 3.4.16.4]
* RTO_21390: D-alanyl-D-alanine carboxypeptidase [K07258; EC 3.4.16.4]
* RTO_28150: D-alanyl-D-alanine carboxypeptidase [K07260; EC 3.4.17.14]
* RTO_06150: D-alanyl-D-alanine carboxypeptidase [K07260; EC 3.4.17.14]
